# Citrate cycle (TCA cycle) - Heyndrickxia sporothermodurans
KEGG pathway hspo00020
Organism: Heyndrickxia sporothermodurans (Prokaryotes > Bacteria > Bacilli > Heyndrickxia)
The steps and any description are KEGG's general ones. This genome's genes are matched to them by orthology.
Only part of this genome's gene assignments is listed here.
Class: Metabolism > Carbohydrate metabolism

Citrate cycle, second carbon oxidation, 2-oxoglutarate => oxaloacetate (module M00011, complete in this genome):
Step 1: 2-Oxoglutarate + Enzyme N6-(lipoyl)lysine => [Dihydrolipoyllysine-residue succinyltransferase] S-succinyldihydrolipoyllysine. Reaction R00621 then R03316 or R01700.
Step 2: [Dihydrolipoyllysine-residue succinyltransferase] S-succinyldihydrolipoyllysine <=> Succinyl-CoA + Enzyme N6-(dihydrolipoyl)lysine. Succinyl-CoA + Enzyme N6-(dihydrolipoyl)lysine <=> CoA + [Dihydrolipoyllysine-residue succinyltransferase] S-succinyldihydrolipoyllysine (R02570, EC 2.3.1.61). Catalysed by 2-oxoglutarate dehydrogenase E2 component (dihydrolipoamide succinyltransferase): odhB (JGZ69_17905).
Step 3: Enzyme N6-(dihydrolipoyl)lysine <=> Enzyme N6-(lipoyl)lysine. Reaction R07618.
Step 4: Succinyl-CoA <=> Succinate. ATP + Succinate + CoA <=> ADP + Orthophosphate + Succinyl-CoA (R00405, EC 6.2.1.5). Catalysed by succinyl-CoA synthetase alpha subunit: sucD (JGZ69_21235); succinyl-CoA synthetase beta subunit: sucC (JGZ69_21240).
Step 5: Succinate <=> Fumarate. Quinone + Succinate <=> Hydroquinone + Fumarate (R02164, EC 1.3.5.1). Catalysed by succinate dehydrogenase flavoprotein subunit: sdhA (JGZ69_15135); succinate dehydrogenase iron-sulfur subunit: sdhB (JGZ69_15140).
Step 6: Fumarate <=> (S)-Malate. (S)-Malate <=> Fumarate + H2O (R01082, EC 4.2.1.2). Catalysed by fumarate hydratase, class I: JGZ69_02455; fumarate hydratase, class II: fumC (JGZ69_00400).
Step 7: (S)-Malate <=> Oxaloacetate. (S)-Malate + NAD+ <=> Oxaloacetate + NADH + H+ (R00342, EC 1.1.1.37). Catalysed by malate dehydrogenase: mdh (JGZ69_14925).

Citrate cycle, first carbon oxidation, oxaloacetate => 2-oxoglutarate (module M00010, complete in this genome):
Step 1: Oxaloacetate + Acetyl-CoA <=> Citrate. Reaction R00351.
Step 2: Citrate <=> Isocitrate. Citrate <=> cis-Aconitate + H2O (R01325, EC 4.2.1.3). Catalysed by aconitate hydratase A / 2-methylisocitrate dehydratase: acnA (JGZ69_18550). Then: Isocitrate <=> cis-Aconitate + H2O (R01900, EC 4.2.1.3). Catalysed by aconitate hydratase A / 2-methylisocitrate dehydratase: acnA. Alternatively: Citrate <=> Isocitrate (R01324, EC 4.2.1.3). Catalysed by aconitate hydratase A / 2-methylisocitrate dehydratase: acnA.
Step 3: Isocitrate => 2-Oxoglutarate. Isocitrate + NADP+ <=> Oxalosuccinate + NADPH + H+ (R01899, EC 1.1.1.42). Catalysed by isocitrate dehydrogenase: icd (JGZ69_14920). Then: Oxalosuccinate <=> 2-Oxoglutarate + CO2 (R00268, EC 1.1.1.42). Catalysed by isocitrate dehydrogenase: icd. Alternatively: Isocitrate + NADP+ <=> 2-Oxoglutarate + CO2 + NADPH + H+ (R00267, EC 1.1.1.42). Catalysed by isocitrate dehydrogenase: icd.

Further reactions:
* Pyruvate + Thiamin diphosphate => 2-(alpha-Hydroxyethyl)thiamine diphosphate. Pyruvate + Thiamin diphosphate <=> 2-(alpha-Hydroxyethyl)thiamine diphosphate + CO2 (R00014, EC 1.2.4.1). Catalysed by pyruvate dehydrogenase E1 component subunit alpha: pdhA (JGZ69_22140).
* 2-(alpha-Hydroxyethyl)thiamine diphosphate + Enzyme N6-(lipoyl)lysine <=> [Dihydrolipoyllysine-residue acetyltransferase] S-acetyldihydrolipoyllysine + Thiamin diphosphate (R03270, EC 1.2.4.1). Catalysed by pyruvate dehydrogenase E1 component subunit alpha: pdhA.
* [Dihydrolipoyllysine-residue acetyltransferase] S-acetyldihydrolipoyllysine <=> Acetyl-CoA + Enzyme N6-(dihydrolipoyl)lysine. Acetyl-CoA + Enzyme N6-(dihydrolipoyl)lysine <=> CoA + [Dihydrolipoyllysine-residue acetyltransferase] S-acetyldihydrolipoyllysine (R02569, EC 2.3.1.12). Catalysed by pyruvate dehydrogenase E2 component (dihydrolipoyllysine-residue acetyltransferase): JGZ69_00635.
* Oxaloacetate => Phosphoenolpyruvate. ATP + Oxaloacetate <=> ADP + Phosphoenolpyruvate + CO2 (R00341, EC 4.1.1.49). Catalysed by phosphoenolpyruvate carboxykinase (ATP): pckA (JGZ69_13600).
* Pyruvate => Oxaloacetate. ATP + Pyruvate + HCO3- <=> ADP + Orthophosphate + Oxaloacetate (R00344, EC 6.4.1.1). Catalysed by pyruvate carboxylase: pyc (JGZ69_22020).

Modules complete in this genome:
* Citrate cycle, first carbon oxidation, oxaloacetate => 2-oxoglutarate (M00010)
* Citrate cycle, second carbon oxidation, 2-oxoglutarate => oxaloacetate (M00011)
* Gluconeogenesis, oxaloacetate => fructose-6P (M00003)
